Aromatic amino acid biosynthesis in Poseidonibacter parvus LPB0137

Genome GCF_001956695.1 (Campylobacterota); 17 of 23 orthologous groups present.

- AroG2, 3-deoxy-D-arabino-heptulosonate 7-phosphate (DAHP) synthase (COG3200; EC 2.5.1.54): LPB137_RS12555 (WP_076088603.1, 454 aa)
- AroB, 3-dehydroquinate synthetase (COG0337; EC 4.2.3.4): LPB137_RS06695 (WP_076086088.1, 347 aa)
- AroQ, 3-dehydroquinate dehydratase (COG0757; EC 4.2.1.10): LPB137_RS03260 (WP_076084336.1, 158 aa)
- AroE, Shikimate 5-dehydrogenase (COG0169; EC 1.1.1.25): LPB137_RS08100 (WP_076086834.1, 264 aa)
- AroK, Shikimate kinase (COG0703; EC 2.7.1.71): LPB137_RS02785 (WP_228144684.1, 169 aa)
- AroA, 5-enolpyruvylshikimate-3-phosphate synthase (COG0128; EC 2.5.1.19): LPB137_RS01955 (WP_076083678.1, 425 aa)
- AroC, Chorismate synthase (COG0082; EC 4.2.3.5): LPB137_RS10630 (WP_076087838.1, 358 aa)
- PheA, Chorismate mutase (COG1605; EC 5.4.99.5): LPB137_RS01650 (WP_076083513.1, 355 aa)
- PheA2, Prephenate dehydratase (COG0077; EC 4.2.1.51): LPB137_RS01650 (WP_076083513.1, 355 aa)
- TyrA, Prephenate dehydrogenase (COG0287; EC 1.3.1.12): LPB137_RS07390 (WP_076086454.1, 276 aa)
- TrpE, Anthranilate/para-aminobenzoate synthases component I (COG0147): LPB137_RS04270 (WP_076084818.1, 469 aa), LPB137_RS12335 (WP_076088521.1, 321 aa)
- PabA, Anthranilate/para-aminobenzoate synthase component II (glutamine amidotransferase) (COG0512): LPB137_RS11790 (WP_076088302.1, 189 aa)
- TrpD, Anthranilate phosphoribosyltransferase glycosyltransferase domain (COG0547; EC 2.4.2.18): LPB137_RS02410 (WP_076083916.1, 297 aa), LPB137_RS02535 (WP_076083975.1, 305 aa), LPB137_RS07005 (WP_076086246.1, 326 aa)
- TrpF, Phosphoribosylanthranilate isomerase (COG0135; EC 5.3.1.24): LPB137_RS09575 (WP_076087458.1, 196 aa)
- TrpC, Indole-3-glycerol phosphate synthase (COG0134; EC 4.1.1.48): LPB137_RS09525 (WP_076087436.1, 263 aa)
- TrpA, Tryptophan synthase alpha chain (COG0159; EC 4.2.1.20): LPB137_RS11075 (WP_076088017.1, 251 aa)
- TrpB, Tryptophan synthase beta chain (COG0133; EC 4.2.1.20): LPB137_RS04320 (WP_076084848.1, 402 aa), LPB137_RS06955 (WP_076086216.1, 405 aa)
Not found in this genome: AroGA (COG2876), AroG1 (COG0722), AroD (COG0710), AroK2 (COG1685), AroH (COG4401), TrpB2 (COG1350)
